Organism: Zostera marina
Source: MapMan bin assignment (PLAZA 5.0)

Glutamate-glyoxylate transaminase (1):
Zosma01g37620

Serine-glyoxylate transaminase (1):
Zosma01g39290

MapMan bin: Photosynthesis > photorespiration > aminotransferase activities
Identifier: 1.3.3
Parent bin: Photosynthesis > photorespiration
Child terms with annotated genes: Photosynthesis > photorespiration > aminotransferase activities > glutamate-glyoxylate transaminase (1); Photosynthesis > photorespiration > aminotransferase activities > serine-glyoxylate transaminase (1)
